GMP biosynthesis in Vibrio ziniensis

Class: Purine metabolism. Proteins placed by automatic annotation (unreviewed entries).

Sub-pathway: GMP from XMP (L-Gln route)
Step 1 of 1: GMP synthase (glutamine-hydrolyzing) (EC 6.3.5.2). Genes: guaA (G5S32_03400, A0A6G7CGC4)
  XMP + L-glutamine + ATP + H2O = GMP + L-glutamate + AMP + diphosphate + 2 H(+) [RHEA:11680]
